GMP biosynthesis in Odocoileus virginianus

Class: Purine metabolism. Proteins placed by automatic annotation (unreviewed entries).

Sub-pathway: GMP from XMP (L-Gln route)
Step 1 of 1: GMP synthase (glutamine-hydrolyzing) (EC 6.3.5.2). Genes: GMPS (A0A6J0XUR5)
  XMP + L-glutamine + ATP + H2O = GMP + L-glutamate + AMP + diphosphate + 2 H(+) [RHEA:11680]
